# Bacterial secretion system - Kovacikia minuta
KEGG pathway kov03070
Organism: Kovacikia minuta (Prokaryotes > Bacteria > Cyanobacteriota > Kovacikia)
Derived from the reference map by orthology, which does not show that the pathway is active here.
Class: Environmental Information Processing > Membrane transport

Gram-negative bacteria secrete a wide range of proteins whose functions include biogenesis of organelles, such as pilli and flagella, nutrient acquisition, virulence, and efflux of drugs and other toxins. Six distinct secretion systems have been shown to mediate protein export through the inner and outer membranes of Gram-negative bacteria. These pathways are highly conserved throughout the Gram-negative bacterial species. In Gram-positive bacteria, secreted proteins are commonly translocated across the single membrane by the Sec pathway or the two-arginine (Tat) pathway.

Genes:
- secF (K9N68_16110): protein translocase subunit SecF [K03074]
- secE (K9N68_06410): preprotein translocase subunit SecE [K03073]
- secG (K9N68_12495): preprotein translocase subunit SecG [K03075]
- secY (K9N68_26265): preprotein translocase subunit SecY [K03076]
- yidC (K9N68_24450): membrane protein insertase YidC [K03217]
- ftsY (K9N68_08235): signal recognition particle-docking protein FtsY [K03110]
- K9N68_17790: TatA/E family twin arginine-targeting protein translocase [K03116]
- tatA (K9N68_24530): twin-arginine translocase TatA/TatE family subunit [K03116]
- tatC (K9N68_22900): twin-arginine translocase subunit TatC [K03118]
